Organism: Aspergillus wentii DTO 134E9. Proteins placed by automatic annotation (unreviewed entries).

Sub-pathway: L-valine from pyruvate
Step 1 of 4: acetolactate synthase (EC 2.2.1.6). Genes: ASPWEDRAFT_49867 (A0A1L9RN56), ASPWEDRAFT_103521 (A0A1L9RWA9)
  2 pyruvate + H(+) = (2S)-2-acetolactate + CO2 [RHEA:25249]
Step 2 of 4: ketol-acid reductoisomerase (NADP(+)) (EC 1.1.1.86); ketol-acid reductoisomerase [NAD(P)(+)] (EC 1.1.1.383). Genes: ASPWEDRAFT_130093 (A0A1L9RNE7)
  (2R)-2,3-dihydroxy-3-methylbutanoate + NADP(+) = (2S)-2-acetolactate + NADPH + H(+) [RHEA:22068]
  (2R,3R)-2,3-dihydroxy-3-methylpentanoate + NADP(+) = (S)-2-ethyl-2-hydroxy-3-oxobutanoate + NADPH + H(+) [RHEA:13493]
Step 3 of 4: dihydroxy-acid dehydratase (EC 4.2.1.9). Genes: ASPWEDRAFT_118657 (A0A1L9R9M3), ASPWEDRAFT_170809 (A0A1L9RR00)
  (2R)-2,3-dihydroxy-3-methylbutanoate = 3-methyl-2-oxobutanoate + H2O [RHEA:24809]
  (2R,3R)-2,3-dihydroxy-3-methylpentanoate = (S)-3-methyl-2-oxopentanoate + H2O [RHEA:27694]
Step 3 of 4: dihydroxy-acid dehydratase (EC 4.2.1.9). Genes: ASPWEDRAFT_169317 (A0A1L9RX71)
  (2R,3R)-2,3-dihydroxy-3-methylpentanoate = (S)-3-methyl-2-oxopentanoate + H2O [RHEA:27694]
  (2R)-2,3-dihydroxy-3-methylbutanoate = 3-methyl-2-oxobutanoate + H2O [RHEA:24809]

Not placed at a step:
Other members. Genes: ASPWEDRAFT_23245 (A0A1L9S1W0)

Pathway: L-valine biosynthesis (amino-acid biosynthesis) in Aspergillus wentii DTO 134E9.
